MapMan bin: Protein modification > phosphorylation > protein kinase (TTK)
Species: Chlamydomonas reinhardtii
Database: MapMan bin assignment (PLAZA 5.0)
Identifier: 18.4.16
Parent bin: Protein modification > phosphorylation

Genes assigned to this bin (1):
- CHLRE_07g341700v5 (uncharacterized protein)
